Organism: Gallibacterium genomosp. 2. Proteins placed by automatic annotation (unreviewed entries).

Sub-pathway: L-threonine from L-aspartate
Step 1 of 5: aspartate kinase (EC 2.7.2.4). Genes: P375_07650 (A0A0A2XGK4)
  L-aspartate + ATP = 4-phospho-L-aspartate + ADP [RHEA:23776]
Step 1 of 5: aspartate kinase (EC 2.7.2.4); homoserine dehydrogenase (EC 1.1.1.3). Genes: metL (P375_05365, A0A0A2XJF2), thrA (P375_08595, A0A0A2Y085)
  L-aspartate + ATP = 4-phospho-L-aspartate + ADP [RHEA:23776]
  L-homoserine + NAD(+) = L-aspartate 4-semialdehyde + NADH + H(+) [RHEA:15757]
  L-homoserine + NADP(+) = L-aspartate 4-semialdehyde + NADPH + H(+) [RHEA:15761]
Step 2 of 5: aspartate-semialdehyde dehydrogenase (EC 1.2.1.11). Genes: asd (P375_00880, A0A0A2XPW0)
  L-aspartate 4-semialdehyde + phosphate + NADP(+) = 4-phospho-L-aspartate + NADPH + H(+) [RHEA:24284]
Step 4 of 5: homoserine kinase (EC 2.7.1.39). Genes: thrB (P375_08590, A0A0A2XFM9)
  L-homoserine + ATP = O-phospho-L-homoserine + ADP + H(+) [RHEA:13985]
Step 5 of 5: threonine synthase (EC 4.2.3.1). Genes: P375_08585 (A0A0A2XIY8)
  O-phospho-L-homoserine + H2O = L-threonine + phosphate [RHEA:10840]

Pathway: L-threonine biosynthesis (amino-acid biosynthesis) in Gallibacterium genomosp. 2.
